Propanoate metabolism - Sorex fumeus (smoky shrew)
KEGG pathway sfum00640
Organism: Sorex fumeus (smoky shrew) (Eukaryotes > Animals > Mammals > Eulipotyphla)
Projected from a reference pathway through KEGG orthologs, so not all of it need apply to this organism.
Class: Metabolism > Carbohydrate metabolism

Propanoyl-CoA metabolism, propanoyl-CoA => succinyl-CoA (module M00741, complete in this genome):
1. Propanoyl-CoA => (S)-Methylmalonyl-CoA. ATP + Propanoyl-CoA + HCO3- <=> ADP + Orthophosphate + (S)-Methylmalonyl-CoA (R01859, EC 6.4.1.3). Catalysed by propionyl-CoA carboxylase alpha subunit: PCCA (130019190); propionyl-CoA carboxylase beta subunit: PCCB (130030359).
2. (S)-Methylmalonyl-CoA <=> (R)-Methylmalonyl-CoA. (R)-Methylmalonyl-CoA <=> (S)-Methylmalonyl-CoA (R02765, EC 5.1.99.1). Catalysed by methylmalonyl-CoA/ethylmalonyl-CoA epimerase: MCEE (130032932).
3. (R)-Methylmalonyl-CoA <=> Succinyl-CoA (R00833, EC 5.4.99.2). Catalysed by methylmalonyl-CoA mutase: MMUT (130034616).

Malonate semialdehyde pathway, propanoyl-CoA => acetyl-CoA (module M00013, partly present):
1. Propanoyl-CoA <=> Propenoyl-CoA. Electron-transferring flavoprotein + Propanoyl-CoA <=> Reduced electron-transferring flavoprotein + Propenoyl-CoA (R04432, EC 1.3.8.1). Catalysed by butyryl-CoA dehydrogenase: ACADS (130039129). Alternatively: Propanoyl-CoA + Oxygen <=> Propenoyl-CoA + Hydrogen peroxide (R12356, EC 1.3.3.6). Catalysed by acyl-CoA oxidase: ACOX1 (130024722), ACOX3 (130040778).
2. Propenoyl-CoA <=> 3-Hydroxypropionyl-CoA. 3-Hydroxypropionyl-CoA <=> Propenoyl-CoA + H2O (R03045, EC 4.2.1.17). Catalysed by enoyl-CoA hydratase: ECHS1 (130015951); enoyl-CoA hydratase / 3-hydroxyacyl-CoA dehydrogenase / 3,2-trans-enoyl-CoA isomerase: EHHADH (130030528); enoyl-CoA hydratase / long-chain 3-hydroxyacyl-CoA dehydrogenase: HADHA (130031643).
3. 3-Hydroxypropionyl-CoA => 3-Hydroxypropanoate. 3-Hydroxypropanoate + CoA <=> 3-Hydroxypropionyl-CoA + H2O (R03158, EC 3.1.2.4). Catalysed by 3-hydroxyisobutyryl-CoA hydrolase: HIBCH (130021013).
4. 3-Hydroxypropanoate <=> 3-Oxopropanoate. Reaction R01608. No gene is listed for this step.
5. 3-Oxopropanoate => Acetyl-CoA. 3-Oxopropanoate + CoA + NAD+ <=> Acetyl-CoA + CO2 + NADH + H+ (R00705, EC 1.2.1.18, 1.2.1.27). Catalysed by malonate-semialdehyde dehydrogenase (acetylating) / methylmalonate-semialdehyde dehydrogenase: ALDH6A1 (130041767). Alternatively: 3-Oxopropanoate + CoA + NADP+ <=> Acetyl-CoA + CO2 + NADPH + H+ (R00706, EC 1.2.1.18). Catalysed by malonate-semialdehyde dehydrogenase (acetylating) / methylmalonate-semialdehyde dehydrogenase: ALDH6A1.

Further reactions:
* Propanoyl-CoA <=> Propionyladenylate. Propionyladenylate + CoA <=> AMP + Propanoyl-CoA (R00926, EC 6.2.1.1, 6.2.1.17). Catalysed by acetyl-CoA synthetase: ACSS2 (130030459), ACSS1 (130045380); propionyl-CoA synthetase: ACSS3 (130027281).
* Propionyladenylate <=> Propanoate. ATP + Propanoate <=> Diphosphate + Propionyladenylate (R01354, EC 6.2.1.1, 6.2.1.17). Catalysed by acetyl-CoA synthetase: ACSS2, ACSS1; propionyl-CoA synthetase: ACSS3.
* Thiamin diphosphate + 2-Oxobutanoate => 2-(alpha-Hydroxypropyl)thiamine diphosphate. 2-Oxobutanoate + Thiamin diphosphate <=> 2-(alpha-Hydroxypropyl)thiamine diphosphate + CO2 (R10996, EC 1.2.4.4). Catalysed by 2-oxoisovalerate dehydrogenase E1 component subunit alpha: BCKDHA (130044164); 2-oxoisovalerate dehydrogenase E1 component subunit beta: BCKDHB (130019103).
* 2-(alpha-Hydroxypropyl)thiamine diphosphate + Enzyme N6-(lipoyl)lysine <=> Enzyme N6-(S-propyldihydrolipoyl)lysine + Thiamin diphosphate (R10997, EC 1.2.4.4). Catalysed by 2-oxoisovalerate dehydrogenase E1 component subunit alpha: BCKDHA; 2-oxoisovalerate dehydrogenase E1 component subunit beta: BCKDHB.
* Enzyme N6-(S-propyldihydrolipoyl)lysine => Enzyme N6-(dihydrolipoyl)lysine + Propanoyl-CoA. Propanoyl-CoA + Enzyme N6-(dihydrolipoyl)lysine <=> CoA + Enzyme N6-(S-propyldihydrolipoyl)lysine (R10998, EC 2.3.1.168). Catalysed by 2-oxoisovalerate dehydrogenase E2 component (dihydrolipoyl transacylase): DBT (130015771).
* Enzyme N6-(dihydrolipoyl)lysine => Enzyme N6-(lipoyl)lysine. Enzyme N6-(dihydrolipoyl)lysine + NAD+ <=> Enzyme N6-(lipoyl)lysine + NADH + H+ (R07618, EC 1.8.1.4). Catalysed by dihydrolipoyl dehydrogenase: DLD (130027341).
* beta-Alanine <=> 3-Oxopropanoate. beta-Alanine + 2-Oxoglutarate <=> 3-Oxopropanoate + L-Glutamate (R00908, EC 2.6.1.19). Catalysed by 4-aminobutyrate aminotransferase / (S)-3-amino-2-methylpropionate transaminase: ABAT (130016687).
* Acetyl-CoA => Malonyl-CoA. ATP + Acetyl-CoA + HCO3- <=> ADP + Orthophosphate + Malonyl-CoA (R00742, EC 6.4.1.2). Catalysed by acetyl-CoA carboxylase / biotin carboxylase 2: ACACB (130023924); acetyl-CoA carboxylase / biotin carboxylase 1: ACACA (130036129).
* Malonyl-CoA => Acetyl-CoA. Malonyl-CoA <=> Acetyl-CoA + CO2 (R00233, EC 4.1.1.9). Catalysed by malonyl-CoA decarboxylase: MLYCD (130043380).
* (S)-Methylmalonyl-CoA => Propanoyl-CoA. (S)-Methylmalonyl-CoA <=> Propanoyl-CoA + CO2 (R00923, EC 4.1.1.-). Catalysed by ethylmalonyl-CoA/methylmalonyl-CoA decarboxylase: ECHDC1 (130034518).
* (S)-Methylmalonate semialdehyde => Propanoyl-CoA. (S)-Methylmalonate semialdehyde + CoA + NAD+ <=> Propanoyl-CoA + CO2 + NADH + H+ (R00935, EC 1.2.1.27). Catalysed by malonate-semialdehyde dehydrogenase (acetylating) / methylmalonate-semialdehyde dehydrogenase: ALDH6A1.
* Succinate <=> Succinyl-CoA. GTP + Succinate + CoA <=> GDP + Orthophosphate + Succinyl-CoA (R00432, EC 6.2.1.4). Catalysed by succinyl-CoA synthetase alpha subunit: SUCLG1 (130024729), 130031515, 130041370; succinyl-CoA synthetase beta subunit: SUCLA2 (130019257), SUCLG2 (130034066).
* 2-Hydroxybutanoic acid <=> 2-Oxobutanoate. 2-Hydroxybutanoic acid + NAD+ <=> 2-Oxobutanoate + NADH + H+ (R01000, EC 1.1.1.27). Catalysed by L-lactate dehydrogenase: 130034421, 130041103, LDHB (130042402), 130043062.

Modules complete in this genome:
* Propanoyl-CoA metabolism, propanoyl-CoA => succinyl-CoA (M00741)
